A KEGG organism pathway
Organism: Psychromonas ingrahamii (Prokaryotes > Bacteria > other Gammaproteobacteria > Psychromonas)
The steps and any description are KEGG's general ones. This genome's genes are matched to them by orthology.

[Reaction sequence 1]
Step 1: D-Glucose 1-phosphate <=> CDP-glucose. CTP + D-Glucose 1-phosphate <=> Diphosphate + CDP-glucose (R00956, EC 2.7.7.33). Catalysed by glucose-1-phosphate cytidylyltransferase: Ping_0773.
Step 2: CDP-glucose => CDP-4-dehydro-6-deoxy-D-glucose. CDP-glucose <=> CDP-4-dehydro-6-deoxy-D-glucose + H2O (R02426, EC 4.2.1.45). Catalysed by CDP-glucose 4,6-dehydratase: Ping_0774.
Step 3: CDP-4-dehydro-6-deoxy-D-glucose => CDP-4-dehydro-3,6-dideoxy-D-glucose. CDP-4-dehydro-3,6-dideoxy-D-glucose + NAD+ + H2O <=> CDP-4-dehydro-6-deoxy-D-glucose + NADH + H+ (R03391, EC 1.17.1.1). Catalysed by CDP-4-dehydro-6-deoxyglucose reductase, E3: Ping_0772; CDP-4-dehydro-6-deoxyglucose reductase, E1: Ping_0775. Alternatively: CDP-4-dehydro-3,6-dideoxy-D-glucose + NADP+ + H2O <=> CDP-4-dehydro-6-deoxy-D-glucose + NADPH + H+ (R03392, EC 1.17.1.1). Catalysed by CDP-4-dehydro-6-deoxyglucose reductase, E3: Ping_0772; CDP-4-dehydro-6-deoxyglucose reductase, E1: Ping_0775.
Step 4: CDP-4-dehydro-3,6-dideoxy-D-glucose => CDP-3,6-dideoxy-D-glucose. CDP-3,6-dideoxy-D-glucose + NADP+ <=> CDP-4-dehydro-3,6-dideoxy-D-glucose + NADPH + H+ (R04265, EC 1.1.1.342). Catalysed by CDP-paratose synthetase: Ping_0776.
Step 5: CDP-3,6-dideoxy-D-glucose <=> CDP-3,6-dideoxy-D-mannose (R04266, EC 5.1.3.10). Catalysed by CDP-paratose 2-epimerase: Ping_0777.

[Reaction sequence 2]
Step 1: Sedoheptulose 7-phosphate <=> D-glycero-beta-D-manno-Heptose 7-phosphate (R05645, EC 5.3.1.28). Catalysed by D-sedoheptulose 7-phosphate isomerase: Ping_1335.
Step 2: D-glycero-beta-D-manno-Heptose 7-phosphate => D-glycero-beta-D-manno-Heptose 1,7-bisphosphate. ATP + D-glycero-beta-D-manno-Heptose 7-phosphate <=> ADP + D-glycero-beta-D-manno-Heptose 1,7-bisphosphate (R05646, EC 2.7.1.167). Catalysed by D-beta-D-heptose 7-phosphate kinase / D-beta-D-heptose 1-phosphate adenosyltransferase: Ping_3361.
Step 3: D-glycero-beta-D-manno-Heptose 1,7-bisphosphate => D-glycero-beta-D-manno-Heptose 1-phosphate. D-glycero-beta-D-manno-Heptose 1,7-bisphosphate + H2O <=> D-glycero-beta-D-manno-Heptose 1-phosphate + Orthophosphate (R05647, EC 3.1.3.82). Catalysed by D-glycero-D-manno-heptose 1,7-bisphosphate phosphatase: Ping_3285.
Step 4: D-glycero-beta-D-manno-Heptose 1-phosphate => ADP-D-glycero-beta-D-manno-heptose. ATP + D-glycero-beta-D-manno-Heptose 1-phosphate <=> Diphosphate + ADP-D-glycero-beta-D-manno-heptose (R05644, EC 2.7.7.70). Catalysed by D-beta-D-heptose 7-phosphate kinase / D-beta-D-heptose 1-phosphate adenosyltransferase: Ping_3361.
Step 5: ADP-D-glycero-beta-D-manno-heptose <=> ADP-L-glycero-beta-D-manno-heptose (R05176, EC 5.1.3.20). Catalysed by ADP-L-glycero-D-manno-heptose 6-epimerase: Ping_0335.

[Reaction sequence 3]
Step 1: D-Ribulose 5-phosphate <=> D-Arabinose 5-phosphate. D-Arabinose 5-phosphate <=> D-Ribulose 5-phosphate (R01530, EC 5.3.1.13). Catalysed by arabinose-5-phosphate isomerase: Ping_0617.
Step 2: D-Arabinose 5-phosphate => 3-Deoxy-D-manno-octulosonate 8-phosphate. 3-Deoxy-D-manno-octulosonate 8-phosphate + Orthophosphate <=> Phosphoenolpyruvate + D-Arabinose 5-phosphate + H2O (R03254, EC 2.5.1.55). Catalysed by 2-dehydro-3-deoxyphosphooctonate aldolase (KDO 8-P synthase): Ping_1611.
Step 3: 3-Deoxy-D-manno-octulosonate 8-phosphate => 3-Deoxy-D-manno-octulosonate. 3-Deoxy-D-manno-octulosonate 8-phosphate + H2O <=> 3-Deoxy-D-manno-octulosonate + Orthophosphate (R03350, EC 3.1.3.45). Catalysed by 3-deoxy-D-manno-octulosonate 8-phosphate phosphatase (KDO 8-P phosphatase): Ping_2888.
Step 4: 3-Deoxy-D-manno-octulosonate => CMP-3-deoxy-D-manno-octulosonate. CTP + 3-Deoxy-D-manno-octulosonate <=> Diphosphate + CMP-3-deoxy-D-manno-octulosonate (R03351, EC 2.7.7.38). Catalysed by 3-deoxy-manno-octulosonate cytidylyltransferase (CMP-KDO synthetase): Ping_0903.

[Reaction sequence 4]
Step 1: D-Glucose 1-phosphate => dTDP-glucose. dTTP + D-Glucose 1-phosphate <=> Diphosphate + dTDP-glucose (R02328, EC 2.7.7.24). Catalysed by glucose-1-phosphate thymidylyltransferase: Ping_3464.
Step 2: dTDP-glucose => dTDP-4-oxo-6-deoxy-D-glucose. dTDP-glucose <=> dTDP-4-oxo-6-deoxy-D-glucose + H2O (R06513, EC 4.2.1.46). Catalysed by dTDP-glucose 4,6-dehydratase: Ping_3465.
Step 3: dTDP-4-oxo-6-deoxy-D-glucose <=> dTDP-4-dehydro-beta-L-rhamnose (R06514, EC 5.1.3.13). Catalysed by dTDP-4-dehydrorhamnose 3,5-epimerase: Ping_3462.
Step 4: dTDP-4-dehydro-beta-L-rhamnose => dTDP-L-rhamnose. dTDP-L-rhamnose + NADP+ <=> dTDP-4-dehydro-beta-L-rhamnose + NADPH + H+ (R02777, EC 1.1.1.133). Catalysed by dTDP-4-dehydrorhamnose reductase: Ping_0790, Ping_3463.

[Reaction sequence 5]
Step 1: GDP-mannose => GDP-4-dehydro-6-deoxy-D-mannose. GDP-mannose <=> GDP-4-dehydro-6-deoxy-D-mannose + H2O (R00888, EC 4.2.1.47). Catalysed by GDPmannose 4,6-dehydratase: Ping_0770.
Step 2: GDP-4-dehydro-6-deoxy-D-mannose => GDP-L-fucose. GDP-L-fucose + NADP+ <=> GDP-4-dehydro-6-deoxy-D-mannose + NADPH + H+ (R05692, EC 1.1.1.271). Catalysed by GDP-L-fucose synthase: Ping_0771.

[Reaction sequence 6]
Step 1: UDP-N-acetyl-alpha-D-glucosamine <=> UDP-N-acetyl-D-mannosamine (R00420, EC 5.1.3.14). Catalysed by UDP-N-acetylglucosamine 2-epimerase (non-hydrolysing): Ping_0431.
Step 2: UDP-N-acetyl-D-mannosamine => UDP-N-acetyl-D-mannosaminouronate. UDP-N-acetyl-D-mannosamine + 2 NAD+ + H2O <=> UDP-N-acetyl-D-mannosaminouronate + 2 NADH + 2 H+ (R03317, EC 1.1.1.336). Catalysed by UDP-N-acetyl-D-mannosaminuronic acid dehydrogenase: Ping_0430.

[Reaction sequence 7 (genes listed for only part of it)]
Step 1: UDP-N-acetyl-alpha-D-glucosamine => UDP-2-acetamido-2,6-dideoxy-beta-L-arabino-hexos-4-ulose. UDP-N-acetyl-alpha-D-glucosamine <=> UDP-2-acetamido-2,6-dideoxy-beta-L-arabino-hexos-4-ulose + H2O (R09697, EC 4.2.1.115). Catalysed by UDP-N-acetylglucosamine 4,6-dehydratase: Ping_0789.
Step 2: UDP-2-acetamido-2,6-dideoxy-beta-L-arabino-hexos-4-ulose => UDP-2-acetamido-2,6-dideoxy-beta-L-lyxo-4-hexulose. Reaction R12553. No gene is listed for this step.
Step 3: UDP-2-acetamido-2,6-dideoxy-beta-L-lyxo-4-hexulose => UDP-2-acetamido-2,6-dideoxy-beta-L-talose. Reaction R12552. No gene is listed for this step.
Step 4: UDP-2-acetamido-2,6-dideoxy-beta-L-talose <=> UDP-N-acetyl-beta-L-fucosamine (R10676, EC 5.1.3.28). Catalysed by UDP-N-acetyl-L-fucosamine synthase: Ping_0791.

[Reaction sequence 8 (genes listed for only part of it)]
Step 1: Sedoheptulose 7-phosphate <=> D-glycero-alpha-D-manno-Heptose 7-phosphate (R09769, EC 5.3.1.28). Catalysed by D-sedoheptulose 7-phosphate isomerase: Ping_1335.
Step 2: D-glycero-alpha-D-manno-Heptose 7-phosphate => D-glycero-alpha-D-manno-Heptose 1,7-bisphosphate. Reaction R09770. No gene is listed for this step.
Step 3: D-glycero-alpha-D-manno-Heptose 1,7-bisphosphate => D-glycero-alpha-D-manno-Heptose 1-phosphate. D-glycero-alpha-D-manno-Heptose 1,7-bisphosphate + H2O <=> D-glycero-alpha-D-manno-Heptose 1-phosphate + Orthophosphate (R09771, EC 3.1.3.83). Catalysed by D-glycero-D-manno-heptose 1,7-bisphosphate phosphatase: Ping_3285.
Step 4: D-glycero-alpha-D-manno-Heptose 1-phosphate => GDP-D-glycero-alpha-D-manno-heptose. Reaction R09772. No gene is listed for this step.

[Further reactions]
* UDP-N-acetyl-alpha-D-glucosamine => UDP-2-acetamido-4-dehydro-2,6-dideoxyglucose. UDP-N-acetyl-alpha-D-glucosamine <=> UDP-2-acetamido-4-dehydro-2,6-dideoxyglucose + H2O (R10266, EC 4.2.1.135). Catalysed by UDP-N-acetylglucosamine 4,6-dehydratase: Ping_3456.
* D-Mannose 1-phosphate <=> GDP-mannose. GTP + D-Mannose 1-phosphate <=> Diphosphate + GDP-mannose (R00885, EC 2.7.7.13). Catalysed by mannose-1-phosphate guanylyltransferase: Ping_0766.
* D-Glucose 1-phosphate <=> UDP-glucose. UTP + D-Glucose 1-phosphate <=> Diphosphate + UDP-glucose (R00289, EC 2.7.7.9). Catalysed by UTP--glucose-1-phosphate uridylyltransferase: Ping_1064.
* N-Acetyl-alpha-D-glucosamine 1-phosphate => UDP-N-acetyl-alpha-D-glucosamine. UTP + N-Acetyl-alpha-D-glucosamine 1-phosphate <=> Diphosphate + UDP-N-acetyl-alpha-D-glucosamine (R00416, EC 2.7.7.23). Catalysed by bifunctional UDP-N-acetylglucosamine pyrophosphorylase / glucosamine-1-phosphate N-acetyltransferase: Ping_3204.

Name of this pathway: O-Antigen nucleotide sugar biosynthesis - Psychromonas ingrahamii
KEGG pathway pin00541
Class: Metabolism > Glycan biosynthesis and metabolism

[Modules complete in this genome]
* CMP-KDO biosynthesis, ribulose-5P => CMP-KDO (M00063)
* ADP-LDmanHep biosynthesis, sedoheptulose-7P => ADP-LDmanHep (M00064)
* dTDP-L-Rha biosynthesis, Glc-1P => dTDP-L-Rha (M00793)
* GDP-L-Fuc biosynthesis, GDP-Man => GDP-L-Fuc (M01016)
* CDP-Tyv biosynthesis, Glc-1P => CDP-Par => CDP-Tyv (M01029)
* UDP-QuiNAc biosynthesis, UDP-GlcNAc => UDP-QuiNAc (M01009)
* UDP-ManNAcA biosynthesis, UDP-GlcNAc => UDP-ManNAcA (M01014)
